Organism: Callithrix jacchus

Receptors in cell-cell communication lists:
1. FZD4: listed by ConnectomeDB2025; inferred from the human pair; PMID 31618077
2. FZD7: listed by ConnectomeDB2025; inferred from the human pair; PMID 27122540
3. LRP6: listed by ConnectomeDB2025; inferred from the human pair; PMID 20713706, 33545636

Ligand: WNT6